Pathway: Lysosome - Herpailurus yagouaroundi (jaguarundi)
KEGG pathway pyu04142
Organism: Herpailurus yagouaroundi (jaguarundi) (Eukaryotes > Animals > Mammals > Carnivora)
Projected from a reference pathway through KEGG orthologs, so not all of it need apply to this organism.
Class: Cellular Processes > Transport and catabolism

Lysosomes are membrane-delimited organelles in animal cells serving as the cell's main digestive compartment to which all sorts of macromolecules are delivered for degradation. They contain more than 40 hydrolases in an acidic environment (pH of about 5). After synthesis in the ER, lysosomal enzymes are decorated with mannose-6-phosphate residues, which are recognized by mannose-6-phosphate receptors in the trans-Golgi network. They are packaged into clathrin-coated vesicles and are transported to late endosomes. Substances for digestion are acquired by the lysosomes via a series of processes including endocytosis, phagocytosis, and autophagy.

Genes:
* PLA2G15 (121009693): phospholipase A2 group XV isoform X1 [K06129; EC 3.1.1.5]
* AP1G1 (121009749): AP-1 complex subunit gamma-1 isoform X1 [K12391]
* MEAK7 (121009871): MTOR-associated protein MEAK7 isoform X1 [K27947]
* GALNS (121009927): N-acetylgalactosamine-6-sulfatase [K01132; EC 3.1.6.4]
* HGSNAT (121010257): heparan-alpha-glucosaminide N-acetyltransferase isoform X1 [K10532; EC 2.3.1.78]
* ABCB9 (121010386): ATP-binding cassette sub-family B member 9 [K05656]
* ATP6V0A2 (121010405): V-type proton ATPase 116 kDa subunit a2 isoform X1 [K02154]
* AP3S1 (121010555): AP-3 complex subunit sigma-1 isoform X1 [K12399]
* DMXL1 (121010577): dmX-like protein 1 isoform X1 [K24155]
* AP1M1 (121010945): AP-1 complex subunit mu-1 [K12393]
* HYAL2 (121011229): hyaluronidase-2 isoform X1 [K01197; EC 3.2.1.35]
* HYAL3 (121011234): LOW QUALITY PROTEIN: hyaluronidase-3 [K01197; EC 3.2.1.35]
* CLTB (121011434): clathrin light chain B isoform X1 [K04645]
* CTSA (121012103): lysosomal protective protein isoform X1 [K13289; EC 3.4.16.5]
* IGF2R (121013221): cation-independent mannose-6-phosphate receptor [K06564]
* FUCA2 (121013362): plasma alpha-L-fucosidase isoform X1 [K01206; EC 3.2.1.51]
* AP3M2 (121013393): AP-3 complex subunit mu-2 [K12398]
* MCOLN1 (121013917): mucolipin-1 isoform X1 [K04992]
* AP1M2 (121013979): AP-1 complex subunit mu-2 isoform X1 [K12393]
* MAN2B1 (121014027): lysosomal alpha-mannosidase isoform X1 [K12311; EC 3.2.1.24]
* ARSB (121014037): arylsulfatase B [K01135; EC 3.1.6.12]
* DNASE2 (121014046): LOW QUALITY PROTEIN: deoxyribonuclease-2-alpha [K01158; EC 3.1.22.1]
* AP3B1 (121014099): AP-3 complex subunit beta-1 isoform X1 [K12397]
* 121014135: cathepsin L [K01365; EC 3.4.22.15]
* CTSV (121014161): cathepsin L2 [K01365; EC 3.4.22.15]
* 121014190: cathepsin L [K01365; EC 3.4.22.15]
* 121014191: cathepsin L [K01365; EC 3.4.22.15]
* AP1S3 (121014499): AP-1 complex subunit sigma-3 isoform X1 [K12395]
* ARSG (121015325): arylsulfatase G isoform X1 [K12381; EC 3.1.6.-]
* GBA1 (121015641): lysosomal acid glucosylceramidase isoform X1 [K01201; EC 3.2.1.45]
* CD68 (121015990): macrosialin [K06501]
* LIPA (121016590): lysosomal acid lipase/cholesteryl ester hydrolase [K01052; EC 3.1.1.13]
* CTNS (121017362): cystinosin isoform X1 [K12386]
* LAPTM5 (121017497): lysosomal-associated transmembrane protein 5 [K12387]
* AP4M1 (121017600): AP-4 complex subunit mu-1 [K12402]
* AP1S1 (121017656): AP-1 complex subunit sigma-1A [K12394]
* GUSB (121017788): beta-glucuronidase isoform X1 [K01195; EC 3.2.1.31]
* GGA3 (121017906): ADP-ribosylation factor-binding protein GGA3 isoform X1 [K12404]
* GAA (121018020): lysosomal alpha-glucosidase isoform X1 [K12316; EC 3.2.1.20]
* SGSH (121018024): N-sulphoglucosamine sulphohydrolase [K01565; EC 3.10.1.1]
* NAPSA (121018954): napsin-A [K08565; EC 3.4.23.-]
* GGA2 (121019377): ADP-ribosylation factor-binding protein GGA2 [K12404]
* LITAF (121019512): lipopolysaccharide-induced tumor necrosis factor-alpha factor [K19363]
* LITAFD (121019547): LITAF domain-containing protein [K19363]
* NAGPA (121019560): N-acetylglucosamine-1-phosphodiester alpha-N-acetylglucosaminidase isoform X1 [K01125; EC 3.1.4.45]
* ATP6V0C (121019667): V-type proton ATPase 16 kDa proteolipid subunit [K02155]
* GNPTG (121019733): N-acetylglucosamine-1-phosphotransferase subunit gamma [K10087]
* CTSZ (121019952): cathepsin Z [K08568; EC 3.4.18.1]
* ABCA2 (121020283): LOW QUALITY PROTEIN: ATP-binding cassette sub-family A member 2 [K05642]
* CTSS (121021050): cathepsin S isoform X1 [K01368; EC 3.4.22.27]
* CTSK (121021051): cathepsin K [K01371; EC 3.4.22.38]
* TPP1 (121021124): tripeptidyl-peptidase 1 [K01279; EC 3.4.14.9]
* SMPD1 (121021205): sphingomyelin phosphodiesterase isoform X1 [K12350; EC 3.1.4.12]
* AP3D1 (121021353): AP-3 complex subunit delta-1 isoform X1 [K12396]
* CTSE (121021633): cathepsin E isoform X1 [K01382; EC 3.4.23.34]
* M6PR (121021973): cation-dependent mannose-6-phosphate receptor [K10089]
* PPT2 (121022319): lysosomal thioesterase PPT2 isoform X1 [K01074; EC 3.1.2.22]
* NEU1 (121022340): sialidase-1 [K01186; EC 3.2.1.18]
* CLN3 (121022508): battenin [K12389]
* AP1B1 (121022602): AP-1 complex subunit beta-1 isoform X1 [K12392]
* FUCA1 (121023123): tissue alpha-L-fucosidase [K01206; EC 3.2.1.51]
* CLTCL1 (121023312): clathrin heavy chain 2 isoform X1 [K04646]
* TCIRG1 (121023776): V-type proton ATPase 116 kDa subunit a3 [K02154]
* CTSW (121023933): cathepsin W isoform X1 [K08569; EC 3.4.22.-]
* CTSD (121023963): cathepsin D [K01379; EC 3.4.23.5]
* CTSF (121023992): cathepsin F [K01373; EC 3.4.22.41]
* 121024295: cathepsin L [K01365; EC 3.4.22.15]
* ACP5 (121024453): tartrate-resistant acid phosphatase type 5 [K14379; EC 3.1.3.2]
* 121024670: lysosomal-associated transmembrane protein [K12387]
* 121024811: AP-4 complex subunit sigma-1-like [K12403]
* GLA (121024958): alpha-galactosidase A [K01189; EC 3.2.1.22]
* ATP6AP1 (121025035): V-type proton ATPase subunit S1 [K03662]
* IDS (121025133): iduronate 2-sulfatase isoform X1 [K01136; EC 3.1.6.13]
* LAMP2 (121025434): lysosome-associated membrane glycoprotein 2 [K06528]
* AP1S2 (121025671): AP-1 complex subunit sigma-2 isoform X1 [K12394]
* 121026251: cathepsin L [K01365; EC 3.4.22.15]
* 121026350: cathepsin L [K01365; EC 3.4.22.15]
* 121026362: cathepsin L [K01365; EC 3.4.22.15]
* PPT1 (121026917): palmitoyl-protein thioesterase 1 [K01074; EC 3.1.2.22]
* ATP6V0B (121027000): V-type proton ATPase 21 kDa proteolipid subunit isoform X1 [K03661]
* CTSB (121027009): cathepsin B isoform X1 [K01363; EC 3.4.22.1]
* DNASE2B (121027380): deoxyribonuclease-2-beta isoform X1 [K01158; EC 3.1.22.1]
* SORT1 (121027622): sortilin isoform X1 [K12388]
* AP4B1 (121027720): AP-4 complex subunit beta-1 isoform X1 [K12401]
* CTSO (121028126): cathepsin O [K01374; EC 3.4.22.42]
* ATP6V0A4 (121028270): V-type proton ATPase 116 kDa subunit a [K02154]
* SPAM1 (121028400): hyaluronidase PH-20 [K01197; EC 3.2.1.35]
* 121028401: hyaluronoglucosaminidase [K01197; EC 3.2.1.35]
* HYAL4 (121028402): hyaluronidase-4 [K01197; EC 3.2.1.35]
* SLC17A5 (121029672): sialin isoform X1 [K12301]
* MFSD8 (121029833): major facilitator superfamily domain-containing protein 8 isoform X1 [K12307]
* CD164 (121029886): sialomucin core protein 24 [K06546]
* NCOA7 (121030012): nuclear receptor coactivator 7 isoform X1 [K25442]
* SLC11A1 (121031065): natural resistance-associated macrophage protein 1 [K12347]
* AP1G2 (121031527): AP-1 complex subunit gamma-like 2 isoform X1 [K12391]
* 121031584: cathepsin G [K01319; EC 3.4.21.20]
* AP4S1 (121031618): AP-4 complex subunit sigma-1 isoform X1 [K12403]
* MANBA (121031846): beta-mannosidase isoform X1 [K01192; EC 3.2.1.25]
* NPC2 (121032045): NPC intracellular cholesterol transporter 2 [K13443]
* GALC (121032151): galactocerebrosidase isoform X1 [K01202; EC 3.2.1.46]
* LGMN (121032215): legumain [K01369; EC 3.4.22.34]
* WDR7 (121032892): WD repeat-containing protein 7 isoform X1 [K24738]
* NPC1 (121033086): NPC intracellular cholesterol transporter 1 isoform X1 [K12385]
* GLB1 (121033426): beta-galactosidase isoform X1 [K12309; EC 3.2.1.23]
* SCARB2 (121034041): lysosome membrane protein 2 [K12384]
* LAMP3 (121034053): lysosome-associated membrane glycoprotein 3 isoform X1 [K06562]
* CLTA (121034669): clathrin light chain A isoform X1 [K04644]
* PSAP (121036756): prosaposin isoform X1 [K12382]
* AP3M1 (121036809): AP-3 complex subunit mu-1 [K12398]
* LAMP1 (121037679): lysosome-associated membrane glycoprotein 1 [K06528]
* CLN5 (121037831): ceroid-lipofuscinosis neuronal protein 5 [K12390]
* ATP6V0D2 (121038033): V-type proton ATPase subunit d 2 [K02146]
* ATP6V1H (121038266): V-type proton ATPase subunit H isoform X1 [K02144]
* SLC11A2 (121038575): natural resistance-associated macrophage protein 2 isoform X1 [K21398]
* CTSC (121039392): dipeptidyl peptidase 1 isoform X1 [K01275; EC 3.4.14.1]
* AGA (121039644): N(4)-(beta-N-acetylglucosaminyl)-L-asparaginase [K01444; EC 3.5.1.26]
* IDUA (121039673): alpha-L-iduronidase isoform X1 [K01217; EC 3.2.1.76]
* ASAH1 (121039724): acid ceramidase [K12348; EC 3.5.1.23]
* ENTPD4 (121039856): ectonucleoside triphosphate diphosphohydrolase 4 isoform X1 [K12305; EC 3.6.1.6]
* ARSA (121040096): arylsulfatase A isoform X1 [K01134; EC 3.1.6.8]
* NAGA (121040244): alpha-N-acetylgalactosaminidase [K01204; EC 3.2.1.49]
* GGA1 (121040384): ADP-ribosylation factor-binding protein GGA1 isoform X1 [K12404]
* GNPTAB (121040534): N-acetylglucosamine-1-phosphotransferase subunits alpha/beta isoform X1 [K08239; EC 2.7.8.17]
* GNS (121040816): N-acetylglucosamine-6-sulfatase [K01137; EC 3.1.6.14]
* CD63 (121040965): CD63 antigen [K06497]
* SUMF1 (121041330): formylglycine-generating enzyme [K13444; EC 1.8.3.7]
* AP4E1 (121041694): AP-4 complex subunit epsilon-1 isoform X1 [K12400]
* DMXL2 (121041702): dmX-like protein 2 isoform X1 [K24155]
* HEXA (121041953): beta-hexosaminidase subunit alpha isoform X1 [K12373; EC 3.2.1.52]
* CTSH (121042262): pro-cathepsin H isoform X1 [K01366; EC 3.4.22.16]
* AP3B2 (121042327): AP-3 complex subunit beta-2 isoform X1 [K12397]
* AP3S2 (121042385): AP-3 complex subunit sigma-2 isoform X1 [K12399]
* LAPTM4B (121042751): LOW QUALITY PROTEIN: lysosomal-associated transmembrane protein 4B [K12387]
* ACP2 (121043460): lysosomal acid phosphatase isoform X1 [K14410; EC 3.1.3.2]
* LAPTM4A (121044163): lysosomal-associated transmembrane protein 4A [K12387]
* CLTC (121044693): clathrin heavy chain 1 isoform X1 [K04646]
* ATP6V0A1 (121045028): V-type proton ATPase 116 kDa subunit a1 isoform X1 [K02154]
* NAGLU (121045029): alpha-N-acetylglucosaminidase isoform X1 [K01205; EC 3.2.1.50]
* GM2A (121045323): ganglioside GM2 activator [K12383]
* ATP6V0D1 (121045454): V-type proton ATPase subunit d 1 [K02146]

Compounds on the reference map, across all species:
ATP; ADP; D-Mannose; D-Mannose 6-phosphate

Related pathways:
* Other glycan degradation; Glycosaminoglycan degradation; SNARE interactions in vesicular transport; Autophagy - animal; Endocytosis
